Purine and Pyrimidine Biosynthesis in Algoriphagus terrigena DSM 22685
Subsystem of EMBL GEMs Algoriphagus terrigena DSM 22685, a genome-scale metabolic model of Algoriphagus terrigena DSM 22685. It holds 23 reactions and 23 genes.
The model file names no subsystems; reactions are grouped by the subsystem or pathway that their identifiers have in BiGG, VMH, KEGG or MetaCyc, so a group may be only a fragment of its pathway.

- L-Aspartate + GTP + IMP => N6-(1,2-Dicarboxyethyl)-AMP + GDP + 2 H+ + Phosphate in the cytosol. Adenylosuccinate synthase (EC 6.3.4.4), encoded by WP_026969546.1.
- N6-(1,2-Dicarboxyethyl)-AMP <=> AMP + Fumarate in the cytosol. Adenylsuccinate lyase (EC 4.3.2.2), encoded by WP_026967803.1.
- (S)-2-[5-Amino-1-(5-phospho-D-ribosyl)imidazole-4-carboxamido]succinate <=> 5-Amino-1-(5-Phospho-D-ribosyl)imidazole-4-carboxamide + Fumarate in the cytosol. Adenylosuccinate lyase (EC 4.3.2.2), encoded by WP_026967803.1.
- 10-Formyltetrahydrofolate + 5-Amino-1-(5-Phospho-D-ribosyl)imidazole-4-carboxamide <=> 5-Formamido-1-(5-phospho-D-ribosyl)imidazole-4-carboxamide + 5,6,7,8-Tetrahydrofolate in the cytosol. Phosphoribosylaminoimidazolecarboxamide formyltransferase (EC 2.1.2.3), encoded by WP_026968723.1.
- H2O + IMP <=> 5-Formamido-1-(5-phospho-D-ribosyl)imidazole-4-carboxamide in the cytosol. IMP cyclohydrolase (EC 3.5.4.10), encoded by WP_026968723.1.
- 10-Formyltetrahydrofolate + N1-(5-Phospho-D-ribosyl)glycinamide <=> N2-Formyl-N1-(5-phospho-D-ribosyl)glycinamide + H+ + 5,6,7,8-Tetrahydrofolate in the cytosol. Phosphoribosylglycinamide formyltransferase (EC 2.1.2.2), encoded by WP_026966883.1.
- ATP + N2-Formyl-N1-(5-phospho-D-ribosyl)glycinamide + L-Glutamine + H2O => ADP + 2-(Formamido)-N1-(5-phospho-D-ribosyl)acetamidine + L-Glutamate + H+ + Phosphate in the cytosol. Phosphoribosylformylglycinamidine synthase (EC 6.3.5.3), encoded by WP_026968805.1.
- ATP + 2-(Formamido)-N1-(5-phospho-D-ribosyl)acetamidine => ADP + 5-amino-1-(5-phospho-D-ribosyl)imidazole + 2 H+ + Phosphate in the cytosol. Phosphoribosylaminoimidazole synthase (EC 6.3.3.1), encoded by WP_026968913.1.
- L-Aspartate + Carbamoyl phosphate => N-Carbamoyl-L-aspartate + H+ + Phosphate in the cytosol. Aspartate carbamoyltransferase (EC 2.1.3.2), encoded by WP_026967815.1.
- (S)-Dihydroorotate + H2O <=> N-Carbamoyl-L-aspartate + H+ in the cytosol. Dihydroorotase (EC 3.5.2.3), encoded by WP_026966409.1 or WP_026968303.1 or WP_026968645.1 or WP_035456099.1.
- ATP + L-Glutamine + H2O + UTP => ADP + CTP + L-Glutamate + 2 H+ + Phosphate in the cytosol. CTP synthase (glutamine) (EC 6.3.4.2), encoded by WP_026969439.1.
- (S)-Dihydroorotate + Ubiquinone-8 => Orotate + Ubiquinol-8 in the cytosol. Dihydoorotic acid dehydrogenase (quinone8), encoded by WP_026968877.1.
- Orotidine 5'-phosphate + Diphosphate <=> Orotate + 5-Phospho-alpha-D-ribose 1-diphosphate in the cytosol. Orotate phosphoribosyltransferase (EC 2.4.2.10), encoded by WP_026969867.1.
- L-Glutamine + H2O + 5-Phospho-alpha-D-ribose 1-diphosphate => L-Glutamate + Diphosphate + 5-Phospho-beta-D-ribosylamine in the cytosol. Glutamine phosphoribosyldiphosphate amidotransferase (EC 2.4.2.14), encoded by WP_026965867.1.
- ATP + Glycine + 5-Phospho-beta-D-ribosylamine <=> ADP + N1-(5-Phospho-D-ribosyl)glycinamide + H+ + Phosphate in the cytosol. Phosphoribosylglycinamide synthase (EC 6.3.4.13), encoded by WP_026967556.1.
- (S)-Dihydroorotate + Menaquinone 8 => Menaquinol 8 + Orotate in the cytosol. Dihydroorotic acid (menaquinone-8), encoded by WP_026968877.1.
- (S)-Dihydroorotate + O2 => Hydrogen peroxide + Orotate in the cytosol. Dihydoorotic acid dehydrogenase  irreversible (EC 1.3.99.11), encoded by WP_026968877.1.
- H2O + IMP + NAD+ => H+ + NADH + Xanthosine 5'-phosphate in the cytosol. IMP dehydrogenase (EC 1.1.1.205), encoded by WP_026967976.1 or WP_026968566.1 or WP_051315421.1.
- ATP + Ammonium + Xanthosine 5'-phosphate => AMP + GMP + 2 H+ + Diphosphate in the cytosol. GMP synthase (EC 6.3.5.2), encoded by WP_026965857.1.
- DATP + GMP <=> DADP + GDP in the cytosol. Guanylate kinase  GMPdATP (EC 2.7.4.8), encoded by WP_026966286.1.
- ATP + L-Glutamine + H2O + Xanthosine 5'-phosphate => AMP + L-Glutamate + GMP + 2 H+ + Diphosphate in the cytosol. GMP synthase (EC 6.3.5.2), encoded by WP_026965857.1.
- H+ + Orotidine 5'-phosphate => CO2 + UMP in the cytosol. Orotidine-5'-phosphate decarboxylase (EC 4.1.1.23), encoded by WP_026966667.1.
- 5-amino-1-(5-phospho-D-ribosyl)imidazole-4-carboxylate + L-Aspartate + ATP => (S)-2-[5-Amino-1-(5-phospho-D-ribosyl)imidazole-4-carboxamido]succinate + ADP + H+ + Phosphate in the cytosol. Phosphoribosylaminoimidazolesuccinocarboxamide synthase (EC 6.3.2.6), encoded by WP_026970015.1.

Genes: WP_026967803.1, WP_026969546.1, WP_026968723.1, WP_026967815.1, WP_026969439.1, WP_026968877.1, WP_026966409.1, WP_026968303.1, WP_026968645.1, WP_035456099.1, WP_026966883.1, WP_026966286.1, WP_026965867.1, WP_026965857.1, WP_026967976.1, WP_026968566.1, WP_051315421.1, WP_026966667.1, WP_026969867.1, WP_026967556.1, WP_026968913.1, WP_026970015.1, WP_026968805.1